Organism: Desulfosudis oleivorans Hxd3, genome GCF_000018405.1 (Thermodesulfobacteriota); 4 of 4 orthologous groups of one pathway present.

- SerA, Phosphoglycerate dehydrogenase (COG0111; EC 1.1.1.95): DOLE_RS14475 (WP_041280605.1, 530 aa), DOLE_RS14680 (WP_012176266.1, 527 aa)
- SerC, Phosphoserine aminotransferase (COG1932; EC 2.6.1.52): DOLE_RS16570 (WP_012176634.1, 361 aa)
- SerB, Phosphoserine phosphatase (COG0560; EC 3.1.3.3): DOLE_RS01455 (WP_012173719.1, 201 aa)
- GlyA, Glycine/serine hydroxymethyltransferase (COG0112; EC 2.1.2.1): DOLE_RS10705 (WP_041281080.1, 417 aa)

Pathway or system: Serine biosynthesis.
